Organism: Cucumis sativus
Source: MapMan bin assignment (MapMan store resource 536)

Genes assigned to this bin (48):
csav3_2g016620, csav3_4g014770, csav3_6g033800, csav3_5g040370, csav3_6g051220, csav3_7g006940, csav3_4g010090, csav3_5g040310, csav3_3g016650, csav3_3g045590, csav3_1g015790, csav3_3g038110, csav3_6g051590, csav3_6g008210, csav3_6g006010, csav3_1g032570, csav3_2g030300, csav3_3g020270, csav3_6g044810, csav3_1g017300, csav3_3g031900, csav3_1g038060, csav3_1g009750, csav3_6g008200, csav3_5g032860,
csav3_4g030750, csav3_4g000010, csav3_6g052910, csav3_6g033790, csav3_4g014700, csav3_6g006020, csav3_4g010080, csav3_1g006210, csav3_1g005580, csav3_3g048150, csav3_4g028880, csav3_3g009400, csav3_6g045010, csav3_3g045410, csav3_6g015770, csav3_ung063480, csav3_1g006220, csav3_5g003360, csav3_1g032920, csav3_5g005600, csav3_3g016620, csav3_4g028010, csav3_2g019470

MapMan bin: RNA biosynthesis > transcriptional regulation > transcription factor (MADS/AGL)
Identifier: 15.5.14
Parent bin: RNA biosynthesis > transcriptional regulation
